L-alanine degradation via dehydrogenase pathway in Pontibacillus yanchengensis Y32

Class: Amino-acid degradation. Proteins placed by automatic annotation (unreviewed entries).

Sub-pathway: NH(3) and pyruvate from L-alanine
Step 1 of 1: alanine dehydrogenase (EC 1.4.1.1). Genes: N782_03135 (A0A0A2TGS4)
  L-alanine + NAD(+) + H2O = pyruvate + NH4(+) + NADH + H(+) [RHEA:18405]
